# Multi-process regulation > SnRK1-kinase regulatory system > SnRK1-activating protein kinase (GRIK)

Organism: Lotus japonicus
Source: MapMan bin assignment (PLAZA 5.0)

Genes assigned to this bin (2):
- Lj3g0014873
- Lj3g0023786

Identifier: 27.3.2
Parent bin: Multi-process regulation > SnRK1-kinase regulatory system
